# Protein export - Bacterioplanes sanyensis
KEGG pathway bsan03060
Organism: Bacterioplanes sanyensis (Prokaryotes > Bacteria > other Gammaproteobacteria > Bacterioplanes)
Projected from a reference pathway through KEGG orthologs, so not all of it need apply to this organism.
Class: Genetic Information Processing > Folding, sorting and degradation

[Genes]
CHH28_06120: preprotein translocase subunit SecY [K03076]
secE (CHH28_05955): preprotein translocase subunit SecE [K03073]
CHH28_00470: preprotein translocase subunit SecG [K03075]
secD (CHH28_12410): protein translocase subunit SecD [K03072]
secF (CHH28_12415): protein translocase subunit SecF [K03074]
yajC (CHH28_12405): preprotein translocase subunit YajC [K03210]
CHH28_04385: membrane protein insertase YidC [K03217]
CHH28_00265: preprotein translocase subunit SecA [K03070; EC 7.4.2.8]
CHH28_19260: protein-export chaperone SecB [K03071]
CHH28_10420: signal recognition particle protein [K03106; EC 3.6.5.4]
ffs (CHH28_13865): signal recognition particle sRNA small type [K01983]
CHH28_05220: signal recognition particle-docking protein FtsY [K03110]
CHH28_02495: twin-arginine translocase subunit TatA [K03116]
tatB (CHH28_02500): twin-arginine translocase subunit TatB [K03117]
tatC (CHH28_02505): twin-arginine translocase subunit TatC [K03118]
lepB (CHH28_18405): signal peptidase I [K03100; EC 3.4.21.89]
CHH28_09575: signal peptidase II [K03101; EC 3.4.23.36]
